Oxidative phosphorylation - Solicola gregarius
KEGG pathway sgrg00190
Organism: Solicola gregarius (Prokaryotes > Bacteria > Actinomycetota > Solicola)
Derived from the reference map by orthology, which does not show that the pathway is active here.
Class: Metabolism > Energy metabolism

Reactions:
  Succinate + Quinone => Fumarate + Hydroquinone. Quinone + Succinate <=> Hydroquinone + Fumarate (R02164, EC 1.3.5.1). Catalysed by succinate dehydrogenase flavoprotein subunit: L0C25_15500, L0C25_15520; succinate dehydrogenase iron-sulfur subunit: L0C25_15495, L0C25_15525; succinate dehydrogenase cytochrome b subunit: L0C25_15515.
  Ubiquinone + NADH + H+ => Ubiquinol + NAD+. Ubiquinone + NADH + H+ + 4 H+ <=> Ubiquinol + NAD+ + 4 H+ (R11945, EC 7.1.1.2). Catalysed by NADH-quinone oxidoreductase subunit A: L0C25_00900, L0C25_14105; NADH-quinone oxidoreductase subunit B: L0C25_14110; NADH-quinone oxidoreductase subunit C: L0C25_14115; NADH-quinone oxidoreductase subunit D: L0C25_14120; NADH-quinone oxidoreductase subunit E: nuoE (L0C25_14125); NADH-quinone oxidoreductase subunit F: nuoF (L0C25_14130); NADH-quinone oxidoreductase subunit G: L0C25_14135; NADH-quinone oxidoreductase subunit H: L0C25_00890, nuoH (L0C25_14140); NADH-quinone oxidoreductase subunit I: nuoI (L0C25_14145); NADH-quinone oxidoreductase subunit J: L0C25_00885, L0C25_14150; NADH-quinone oxidoreductase subunit K: nuoK (L0C25_14155); NADH-quinone oxidoreductase subunit L: L0C25_00875, nuoL (L0C25_14160); NADH-quinone oxidoreductase subunit M: L0C25_00870, L0C25_14165; NADH-quinone oxidoreductase subunit N: L0C25_00865, nuoN (L0C25_14170); NAD(P)H-quinone oxidoreductase subunit 4L: nuoK (L0C25_00880).

Other genes on the map:
  L0C25_08215: NAD(P)/FAD-dependent oxidoreductase [K03885; EC 1.6.5.9]
  L0C25_10770: FAD-dependent oxidoreductase [K03885; EC 1.6.5.9]
  L0C25_23370: Rieske 2Fe-2S domain-containing protein [K03890; EC 7.1.1.8]
  L0C25_11975: ubiquinol-cytochrome c reductase cytochrome b subunit [K03891; EC 7.1.1.8]
  L0C25_23365: cytochrome c [K03889; EC 7.1.1.8]
  L0C25_20655: heme o synthase [K02257; EC 2.5.1.141]
  L0C25_23360: heme-copper oxidase subunit III [K02276; EC 7.1.1.9]
  ctaD (L0C25_23390): cytochrome c oxidase subunit I [K02274; EC 7.1.1.9]
  coxB (L0C25_23395): cytochrome c oxidase subunit II [K02275; EC 7.1.1.9]
  L0C25_20710: COX15/CtaA family protein [K02259; EC 1.17.99.9]
  L0C25_17785: cytochrome ubiquinol oxidase subunit I [K00425; EC 7.1.1.7]
  cydB (L0C25_17790): cytochrome d ubiquinol oxidase subunit II [K00426; EC 7.1.1.7]
  atpD (L0C25_02570): F0F1 ATP synthase subunit beta [K02112; EC 7.1.2.2, 7.2.2.1]
  L0C25_02575: F0F1 ATP synthase subunit gamma [K02115]
  L0C25_02585: F0F1 ATP synthase subunit delta [K02113]
  L0C25_02565: F0F1 ATP synthase subunit epsilon [K02114]
  atpB (L0C25_02600): F0F1 ATP synthase subunit A [K02108]
  L0C25_02590: F0F1 ATP synthase subunit B [K02109]
  atpE (L0C25_02595): ATP synthase F0 subunit C [K02110]
  L0C25_08025: inorganic diphosphatase [K01507; EC 3.6.1.1]
  L0C25_07535: RNA degradosome polyphosphate kinase [K00937; EC 2.7.4.1]
  ppk2 (L0C25_11250): polyphosphate kinase 2 [K22468; EC 2.7.4.34]

Modules complete in this genome:
  NADH:quinone oxidoreductase, prokaryotes (M00144)
  Cytochrome bc1 complex respiratory unit (M00151)
  Cytochrome c oxidase, prokaryotes (M00155)
